# Icam1
Organism: Rattus norvegicus
Protein name: Intercellular adhesion molecule 1

Receptors in cell-cell communication lists:
Il2ra (Interleukin-2 receptor subunit alpha): listed by ConnectomeDB2025; inferred from the human pair; PMID 1976256
Itgal: listed by ConnectomeDB2025; inferred from the human pair; PMID 11353828, 15728350
Itgam: listed by ConnectomeDB2025; inferred from the human pair; PMID 11073102, 9488691
Itgax: listed by ConnectomeDB2025; inferred from the human pair; PMID 16252253
Itgb2: listed by ConnectomeDB2025; inferred from the human pair; PMID 11353828, 14507735, 15728350, 16252253, 22996336, 9780171
Spn (Leukosialin (Fragment)): listed by ConnectomeDB2025; inferred from the human pair; PMID 1683685